L-kynurenine degradation in Abyssibacter profundi

Class: Amino-acid degradation. Proteins placed by automatic annotation (unreviewed entries).

Sub-pathway: L-alanine and anthranilate from L-kynurenine
Step 1 of 1: kynureninase (EC 3.7.1.3). Genes: kynU (DEH80_09695, A0A363UL31)
  3-hydroxy-L-kynurenine + H2O = 3-hydroxyanthranilate + L-alanine + H(+) [RHEA:25143]
  L-kynurenine + H2O = anthranilate + L-alanine + H(+) [RHEA:16813]
